One subsystem of EMBL GEMs Niameybacter massiliensis Mt14, a genome-scale metabolic model of Niameybacter massiliensis Mt14: 3 reactions and 4 genes.
The model file names no subsystems; reactions are grouped by the subsystem or pathway that their identifiers have in BiGG, VMH, KEGG or MetaCyc, so a group may be only a fragment of its pathway.

1. Beta-glucosidase, EC 3.2.1.74
   H2O + Cellobiose -> 2 D-Glucose  (cytosol)
   Genes: WP_053982903.1

2. Beta-glucoside kinase
   ATP + H2O + Cellobiose -> ADP + D-Glucose 6-phosphate + D-Glucose + H+  (cytosol)
   Genes: WP_053982579.1

3. Alpha glucosidase, EC 3.2.1.20
   H2O + Maltose -> 2 D-Glucose  (cytosol)
   Genes: WP_053982415.1 or WP_053986025.1

Genes: WP_053982903.1, WP_053982579.1, WP_053982415.1, WP_053986025.1

Subsystem: Starch and sucrose metabolism